Pathway: Citrate cycle (TCA cycle) - Enterococcus gilvus
KEGG pathway egv00020
Organism: Enterococcus gilvus (Prokaryotes > Bacteria > Bacilli > Enterococcus)
Projected from a reference pathway through KEGG orthologs, so not all of it need apply to this organism.
Class: Metabolism > Carbohydrate metabolism

The citrate cycle (TCA cycle, Krebs cycle) is an important aerobic pathway for the final steps of the oxidation of carbohydrates and fatty acids. The cycle starts with acetyl-CoA, the activated form of acetate, derived from glycolysis and pyruvate oxidation for carbohydrates and from beta oxidation of fatty acids. The two-carbon acetyl group in acetyl-CoA is transferred to the four-carbon compound of oxaloacetate to form the six-carbon compound of citrate. In a series of reactions two carbons in citrate are oxidized to CO2 and the reaction pathway supplies NADH for use in the oxidative phosphorylation and other metabolic processes. The pathway also supplies important precursor metabolites including 2-oxoglutarate. At the end of the cycle the remaining four-carbon part is transformed back to oxaloacetate. According to the genome sequence data, many organisms seem to lack genes for the full cycle, but contain genes for specific segments.

Citrate cycle, first carbon oxidation, oxaloacetate => 2-oxoglutarate (module M00010, complete in this genome):
1. Oxaloacetate + Acetyl-CoA <=> Citrate. Citrate + CoA <=> Acetyl-CoA + H2O + Oxaloacetate (R00351, EC 2.3.3.1, 2.3.3.5). Catalysed by citrate synthase: EGCR1_06825.
2. Citrate <=> Isocitrate. Citrate <=> cis-Aconitate + H2O (R01325, EC 4.2.1.3). Catalysed by aconitate hydratase: acnA (EGCR1_06830). Then: Isocitrate <=> cis-Aconitate + H2O (R01900, EC 4.2.1.3). Catalysed by aconitate hydratase: acnA. Alternatively: Citrate <=> Isocitrate (R01324, EC 4.2.1.3). Catalysed by aconitate hydratase: acnA.
3. Isocitrate => 2-Oxoglutarate. Isocitrate + NADP+ <=> Oxalosuccinate + NADPH + H+ (R01899, EC 1.1.1.42). Catalysed by isocitrate dehydrogenase: EGCR1_06835. Then: Oxalosuccinate <=> 2-Oxoglutarate + CO2 (R00268, EC 1.1.1.42). Catalysed by isocitrate dehydrogenase: EGCR1_06835. Alternatively: Isocitrate + NADP+ <=> 2-Oxoglutarate + CO2 + NADPH + H+ (R00267, EC 1.1.1.42). Catalysed by isocitrate dehydrogenase: EGCR1_06835.

Pyruvate oxidation, pyruvate => acetyl-CoA (module M00307, complete in this genome):
1. Pyruvate + Thiamin diphosphate => 2-(alpha-Hydroxyethyl)thiamine diphosphate. Pyruvate + Thiamin diphosphate <=> 2-(alpha-Hydroxyethyl)thiamine diphosphate + CO2 (R00014, EC 1.2.4.1). Catalysed by pyruvate dehydrogenase E1 component subunit alpha: pdhA (EGCR1_05890); pyruvate dehydrogenase E1 component subunit beta: EGCR1_05885.
2. 2-(alpha-Hydroxyethyl)thiamine diphosphate + Enzyme N6-(lipoyl)lysine <=> [Dihydrolipoyllysine-residue acetyltransferase] S-acetyldihydrolipoyllysine + Thiamin diphosphate (R03270, EC 1.2.4.1). Catalysed by pyruvate dehydrogenase E1 component subunit alpha: pdhA; pyruvate dehydrogenase E1 component subunit beta: EGCR1_05885.
3. [Dihydrolipoyllysine-residue acetyltransferase] S-acetyldihydrolipoyllysine <=> Acetyl-CoA + Enzyme N6-(dihydrolipoyl)lysine. Acetyl-CoA + Enzyme N6-(dihydrolipoyl)lysine <=> CoA + [Dihydrolipoyllysine-residue acetyltransferase] S-acetyldihydrolipoyllysine (R02569, EC 2.3.1.12). Catalysed by pyruvate dehydrogenase E2 component (dihydrolipoyllysine-residue acetyltransferase): EGCR1_17685, EGCR1_12995, EGCR1_05880.
  Alternative to steps 1-3: Pyruvate => Acetyl-CoA. Pyruvate + CoA + NAD+ <=> Acetyl-CoA + CO2 + NADH + H+ (R00209, EC 1.2.1.104). Catalysed by pyruvate dehydrogenase E1 component subunit alpha: pdhA; pyruvate dehydrogenase E1 component subunit beta: EGCR1_05885; dihydrolipoyl dehydrogenase: lpdA (EGCR1_17670), lpdA (EGCR1_05875), lpdA (EGCR1_13000); pyruvate dehydrogenase E2 component (dihydrolipoyllysine-residue acetyltransferase): EGCR1_17685, EGCR1_12995, EGCR1_05880. Alternatively: 2 Reduced ferredoxin + Acetyl-CoA + CO2 + 2 H+ <=> 2 Oxidized ferredoxin + Pyruvate + CoA (R01196, EC 1.2.7.1). Catalysed by pyruvate-ferredoxin/flavodoxin oxidoreductase: nifJ (EGCR1_05735), nifJ (EGCR1_06285). Alternatively: Pyruvate + CoA + Oxidized flavodoxin <=> Acetyl-CoA + CO2 + Reduced flavodoxin (R10866, EC 1.2.8.1). Catalysed by pyruvate-ferredoxin/flavodoxin oxidoreductase: nifJ.
4. Enzyme N6-(dihydrolipoyl)lysine <=> Enzyme N6-(lipoyl)lysine. Enzyme N6-(dihydrolipoyl)lysine + NAD+ <=> Enzyme N6-(lipoyl)lysine + NADH + H+ (R07618, EC 1.8.1.4). Catalysed by dihydrolipoyl dehydrogenase: lpdA.

Further reactions:
  Fumarate <=> (S)-Malate. (S)-Malate <=> Fumarate + H2O (R01082, EC 4.2.1.2). Catalysed by fumarate hydratase, class II: fumC (EGCR1_10475).
  Oxaloacetate => Phosphoenolpyruvate. ATP + Oxaloacetate <=> ADP + Phosphoenolpyruvate + CO2 (R00341, EC 4.1.1.49). Catalysed by phosphoenolpyruvate carboxykinase (ATP): EGCR1_05475.
  Pyruvate => Oxaloacetate. ATP + Pyruvate + HCO3- <=> ADP + Orthophosphate + Oxaloacetate (R00344, EC 6.4.1.1). Catalysed by pyruvate carboxylase: EGCR1_05835.

Modules complete in this genome:
  Citrate cycle, first carbon oxidation, oxaloacetate => 2-oxoglutarate (M00010)
  Gluconeogenesis, oxaloacetate => fructose-6P (M00003)
  Pyruvate oxidation, pyruvate => acetyl-CoA (M00307)
